Organism: Acer truncatum
Source: MapMan bin assignment (PLAZA 5.0)

Genes assigned to this bin (1):
- Atru.chr6.2110

MapMan bin: RNA biosynthesis > RNA polymerase II-dependent transcription > transcription co-activation > MEDIATOR complex > other components > component MED34
Identifier: 15.3.4.4.5.3
Parent bin: RNA biosynthesis > RNA polymerase II-dependent transcription > transcription co-activation > MEDIATOR complex > other components
